Methane metabolism - Dokdonia sp. 4H-3-7-5
KEGG pathway kdi00680
Organism: Dokdonia sp. 4H-3-7-5 (Prokaryotes > Bacteria > Bacteroidota > Dokdonia)
Genes are placed on KEGG's reference pathway by orthology. The organism may not use every step.
Class: Metabolism > Energy metabolism

[Formaldehyde assimilation, serine pathway (module M00346, partly present)]
1) Glycine => L-Serine. 5,10-Methylenetetrahydrofolate + Glycine + H2O <=> Tetrahydrofolate + L-Serine (R00945, EC 2.1.2.1). Catalysed by glycine hydroxymethyltransferase: Krodi_2422.
2) L-Serine => Hydroxypyruvate. L-Serine + Glyoxylate <=> Hydroxypyruvate + Glycine (R00588, EC 2.6.1.45). Catalysed by alanine-glyoxylate transaminase / serine-glyoxylate transaminase / serine-pyruvate transaminase: Krodi_0490.
3) Hydroxypyruvate => D-Glycerate. Reaction R01388. No gene is listed for this step.
4) D-Glycerate => 2-Phospho-D-glycerate. Reaction R08572. No gene is listed for this step.
5) 2-Phospho-D-glycerate <=> Phosphoenolpyruvate. 2-Phospho-D-glycerate <=> Phosphoenolpyruvate + H2O (R00658, EC 4.2.1.11). Catalysed by enolase 1/2/3: Krodi_1862.
6) Phosphoenolpyruvate => Oxaloacetate. Orthophosphate + Oxaloacetate <=> H2O + Phosphoenolpyruvate + CO2 (R00345, EC 4.1.1.31). Catalysed by phosphoenolpyruvate carboxylase: Krodi_2800.
7) Oxaloacetate => (S)-Malate. (S)-Malate + NAD+ <=> Oxaloacetate + NADH + H+ (R00342, EC 1.1.1.37). Catalysed by malate dehydrogenase: Krodi_1926.
8) (S)-Malate => L-Malyl-CoA. Reaction R01256. No gene is listed for this step.
9) L-Malyl-CoA => Glyoxylate. Reaction R00473. No gene is listed for this step.
10) Glyoxylate => Glycine. Reaction R00588 (Krodi_0490), as in step 2 of module M00346.

[Serine biosynthesis, glycerate-3P => serine (module M00020, partly present)]
1) 3-Phospho-D-glycerate => 3-Phosphonooxypyruvate. 3-Phospho-D-glycerate + NAD+ <=> 3-Phosphonooxypyruvate + NADH + H+ (R01513, EC 1.1.1.95). Catalysed by D-3-phosphoglycerate dehydrogenase / 2-oxoglutarate reductase: Krodi_0982, Krodi_2453.
2) 3-Phosphonooxypyruvate => O-Phospho-L-serine. O-Phospho-L-serine + 2-Oxoglutarate <=> 3-Phosphonooxypyruvate + L-Glutamate (R04173, EC 2.6.1.52). Catalysed by phosphoserine aminotransferase: Krodi_2454.
3) O-Phospho-L-serine => L-Serine. Reaction R00582. No gene is listed for this step.

[Formaldehyde assimilation, xylulose monophosphate pathway (module M00344, partly present)]
1) Formaldehyde => Glycerone. Reaction R01440. No gene is listed for this step.
2) Glycerone => Glycerone phosphate. Reaction R01011. No gene is listed for this step.
3) Glycerone phosphate <=> D-Fructose 1,6-bisphosphate. D-Fructose 1,6-bisphosphate <=> Glycerone phosphate + D-Glyceraldehyde 3-phosphate (R01068, EC 4.1.2.13). Catalysed by fructose-bisphosphate aldolase, class II: Krodi_0486.
4) D-Fructose 1,6-bisphosphate => D-Fructose 6-phosphate. D-Fructose 1,6-bisphosphate + H2O <=> D-Fructose 6-phosphate + Orthophosphate (R00762, EC 3.1.3.11). Catalysed by fructose-1,6-bisphosphatase I: Krodi_0970.

[Further reactions]
* Coenzyme M 7-mercaptoheptanoylthreonine-phosphate heterodisulfide => Coenzyme B + Coenzyme M. Coenzyme M 7-mercaptoheptanoylthreonine-phosphate heterodisulfide + Dihydromethanophenazine <=> Coenzyme B + Coenzyme M + Methanophenazine (R04540, EC 1.8.98.1). Catalysed by heterodisulfide reductase subunit D: Krodi_0073.
* Acetate <=> Acetyl-CoA. ATP + Acetate + CoA <=> AMP + Diphosphate + Acetyl-CoA (R00235, EC 6.2.1.1). Catalysed by acetyl-CoA synthetase: Krodi_0900.
* (2R)-3-Sulfolactate => 3-Sulfopyruvate. (2R)-3-Sulfolactate + NAD+ <=> 3-Sulfopyruvate + NADH + H+ (R07136, EC 1.1.1.37). Catalysed by malate dehydrogenase: Krodi_1926.
* D-Fructose 6-phosphate => D-Fructose 1,6-bisphosphate. ATP + D-Fructose 6-phosphate <=> ADP + D-Fructose 1,6-bisphosphate (R00756, EC 2.7.1.11). Catalysed by 6-phosphofructokinase 1: Krodi_2847.
* L-Serine => 5,10-Methylenetetrahydromethanopterin. L-Serine + 5,6,7,8-Tetrahydromethanopterin <=> 5,10-Methylenetetrahydromethanopterin + Glycine + H2O (R09099, EC 2.1.2.1). Catalysed by glycine hydroxymethyltransferase: Krodi_2422.
* 2-Phospho-D-glycerate <=> 3-Phospho-D-glycerate (R01518, EC 5.4.2.11, 5.4.2.12). Catalysed by 2,3-bisphosphoglycerate-dependent phosphoglycerate mutase: Krodi_0222; 2,3-bisphosphoglycerate-independent phosphoglycerate mutase: Krodi_0722.
* Pyruvate => Phosphoenolpyruvate. ATP + Pyruvate + H2O <=> AMP + Phosphoenolpyruvate + Orthophosphate (R00199, EC 2.7.9.2). Catalysed by pyruvate, water dikinase: Krodi_2822.
